Organism: Sorghum bicolor
Source: PlantRegMap
Method: promoter motif matches that lie in conserved elements or pass the FunTFBS conservation filter

Targets with a functional binding site (FunTFBS) (8):
Sobic.001G041500, Sobic.001G539820, Sobic.002G178700, Sobic.002G403200, Sobic.004G036500, Sobic.004G294000, Sobic.010G124900, Sobic.010G171300

Targets with a motif in a conserved element (53):
Sobic.001G132400, Sobic.001G200800, Sobic.001G207400, Sobic.001G253300, Sobic.001G319600, Sobic.001G342600, Sobic.001G344500, Sobic.001G358600, Sobic.001G392200, Sobic.001G422300, Sobic.001G457100, Sobic.001G460150, Sobic.001G491400, Sobic.002G030800, Sobic.002G035200, Sobic.002G043100, Sobic.002G165080, Sobic.002G193900, Sobic.002G227400, Sobic.002G258300, Sobic.003G209500, Sobic.003G232900, Sobic.003G375000, Sobic.003G380400, Sobic.004G039300,
Sobic.004G155600, Sobic.004G255550, Sobic.004G348700, Sobic.005G003700, Sobic.005G067300, Sobic.006G017266, Sobic.006G202600, Sobic.006G217800, Sobic.006G249100, Sobic.006G251400, Sobic.007G052600, Sobic.007G122800, Sobic.007G222600, Sobic.008G032400, Sobic.008G158100, Sobic.008G183900, Sobic.009G030200, Sobic.009G041000, Sobic.009G054900, Sobic.009G106400, Sobic.009G121900, Sobic.009G220100, Sobic.009G225500, Sobic.010G040900, Sobic.010G085200,
Sobic.010G143900, Sobic.010G192432, Sobic.010G232000

Regulon: Sobic.006G115200 targets
